Transport, Outer Membrane in Cedecea neteri SSMD04
Subsystem of EMBL GEMs Cedecea neteri SSMD04, a genome-scale metabolic model of Cedecea neteri SSMD04. It holds 40 reactions and 28 genes.
The model file names no subsystems; reactions are grouped by the subsystem or pathway that their identifiers have in BiGG, VMH, KEGG or MetaCyc, so a group may be only a fragment of its pathway.

reaction | equation | compartment | EC | gene rule | PMID
1,4-alpha-D-glucan transport via diffusion (extracellular to periplasm) irreversible | 1,4-alpha-D-glucan [extracellular space] → 1,4-alpha-D-glucan [periplasm] | several | 2.4.1.161 | WP_071843012.1 | -
Ketogluconate transport via diffusion  extracellular to periplasm | 2-Dehydro-D-gluconate [extracellular space] ⇌ 2-Dehydro-D-gluconate [periplasm] | several | - | - | -
4-Hydroxybenzoate transport (extracellular) | 4-Hydroxybenzoate [extracellular space] ⇌ 4-Hydroxybenzoate [periplasm] | several | - | WP_038477507.1 or WP_038479716.1 | -
Adenosine transport via diffusion (extracellular to periplasm) | Adenosine [extracellular space] ⇌ Adenosine [periplasm] | several | - | WP_038475117.1 | -
Arsenate transporter (extracellular to periplasm) | Arsenate [extracellular space] ⇌ Arsenate [periplasm] | several | - | WP_038477507.1 or WP_038479716.1 | -
Benzoate transport via diffusion (extracellular to periplasm) | Benzoate [extracellular space] ⇌ Benzoate [periplasm] | several | - | WP_038477507.1 or WP_038479716.1 | -
Chloramphenicol transport via TolC system | Chloramphenicol [periplasm] + H+ [periplasm] → H+ [cytosol] + Chloramphenicol [extracellular space] | several | - | (WP_038472069.1 and WP_038480192.1 and WP_038480358.1) or (WP_038478818.1 and WP_038479636.1 and WP_038480192.1) or (WP_038478818.1 and WP_038480189.1 and WP_038480192.1) or (WP_038478818.1 and WP_038480192.1 and WP_038480358.1) | -
Deoxyadenosine transport via diffusion (extracellular to periplasm) | Deoxyadenosine [extracellular space] ⇌ Deoxyadenosine [periplasm] | several | - | WP_038475117.1 | -
Deoxycytidine transport via diffusion (extracellular to periplasm) | Deoxycytidine [extracellular space] ⇌ Deoxycytidine [periplasm] | several | - | WP_038475117.1 | -
Fatty acid (dodecanoate) transport via facilitated irreversible diffusion (extracellular to periplasm) | Dodecanoate (n-C12:0) [extracellular space] → Dodecanoate (n-C12:0) [periplasm] | several | - | WP_038480704.1 | -
Doxorubicin transport via TolC system | Doxorubicin [periplasm] + H+ [periplasm] → H+ [cytosol] + Doxorubicin [extracellular space] | several | - | (WP_038472069.1 and WP_038480192.1 and WP_038480358.1) or (WP_038478818.1 and WP_038479636.1 and WP_038480192.1) or (WP_038478818.1 and WP_038480189.1 and WP_038480192.1) or (WP_038478818.1 and WP_038480192.1 and WP_038480358.1) | -
Deoxyuridine transport via diffusion (extracellular to periplasm) | Deoxyuridine [extracellular space] ⇌ Deoxyuridine [periplasm] | several | - | WP_038475117.1 | -
Ferric-dicitrate transport via ton system (extracellular) | Fe(III)dicitrate [extracellular space] + H+ [periplasm] → H+ [cytosol] + Fe(III)dicitrate [periplasm] | several | - | WP_038478889.1 and WP_038481168.1 and WP_071842970.1 and WP_071843003.1 | -
Fe-enterobactin transport via ton system (extracellular) | Fe-enterobactin [extracellular space] + H+ [periplasm] → H+ [cytosol] + Fe-enterobactin [periplasm] | several | - | WP_038475008.1 and WP_038478889.1 and WP_071842970.1 and WP_071843003.1 | -
Ferroxamine transport via ton system (extracellular) | Ferroxamine [extracellular space] + H+ [periplasm] → H+ [cytosol] + Ferroxamine [periplasm] | several | - | (WP_038472281.1 and WP_038478889.1 and WP_071842970.1 and WP_071843003.1) or (WP_038473283.1 and WP_038478889.1 and WP_071842970.1 and WP_071843003.1) | -
Fusidic acid transport via TolC system | Fusidic acid [periplasm] + H+ [periplasm] → H+ [cytosol] + Fusidic acid [extracellular space] | several | - | (WP_038472069.1 and WP_038480192.1 and WP_038480358.1) or (WP_038478818.1 and WP_038479636.1 and WP_038480192.1) or (WP_038478818.1 and WP_038480189.1 and WP_038480192.1) or (WP_038478818.1 and WP_038480192.1 and WP_038480358.1) | -
Guanine transport via diffusion (extracellular to periplasm) | Guanine [extracellular space] ⇌ Guanine [periplasm] | several | - | WP_038475117.1 or WP_038477507.1 or WP_038479716.1 | -
Hexadecanoate transport via facilitated irreversible diffusion (extracellular to periplasm) | Hexadecanoate (n-C16:0) [extracellular space] → Hexadecanoate (n-C16:0) [periplasm] | several | - | WP_038480704.1 | -
Hexadecenoate transport via facilitated irreversible diffusion (extracellular to periplasm) | Hexadecenoate (n-C16:1) [extracellular space] → Hexadecenoate (n-C16:1) [periplasm] | several | - | WP_038480704.1 | -
4-hydroxyphenylacetate transport via diffusion (extracellular to periplasm) | 4-Hydroxyphenylacetate [extracellular space] ⇌ 4-Hydroxyphenylacetate [periplasm] | several | - | WP_038473131.1 or WP_038473469.1 or WP_038473998.1 or WP_038475146.1 or WP_038475320.1 or WP_038480972.1 | -
Inosine transport via diffusion (extracellular to periplasm) | Inosine [extracellular space] ⇌ Inosine [periplasm] | several | - | WP_038475117.1 | -
Maltohexaose transport via diffusion (extracellular to periplasm) irreversible | Maltohexaose [extracellular space] → Maltohexaose [periplasm] | several | - | WP_071843012.1 | -
MaltopentaoseMaltotriose transport via diffusion (extracellular to periplasm) irreversible | Maltopentaose [extracellular space] → Maltopentaose [periplasm] | several | - | WP_071843012.1 | -
MaltoseMaltotriose transport via diffusion (extracellular to periplasm) irreversible | Maltose [extracellular space] → Maltose [periplasm] | several | - | WP_071843012.1 | -
Maltotriose transport via diffusion (extracellular to periplasm) irreversible | Maltotriose [extracellular space] → Maltotriose [periplasm] | several | - | WP_071843012.1 | -
MaltotetraoseMaltotriose transport via diffusion (extracellular to periplasm) irreversible | Maltotetraose [extracellular space] → Maltotetraose [periplasm] | several | - | WP_071843012.1 | -
Minocycline transport via TolC system | H+ [periplasm] + Minocycline [periplasm] → H+ [cytosol] + Minocycline [extracellular space] | several | - | (WP_038472069.1 and WP_038480192.1 and WP_038480358.1) or (WP_038478818.1 and WP_038479636.1 and WP_038480192.1) or (WP_038478818.1 and WP_038480189.1 and WP_038480192.1) or (WP_038478818.1 and WP_038480192.1 and WP_038480358.1) | -
Octadecanoate transport via facilitated irreversible diffusion (extracellular to periplasm) | Octadecanoate (n-C18:0) [extracellular space] → Octadecanoate (n-C18:0) [periplasm] | several | - | WP_038480704.1 | -
Octadecenoate (n-C18:1) transport via facilitated irreversible diffusion (extracellular to periplasm) | Octadecenoate (n-C18:1) [extracellular space] → Octadecenoate (n-C18:1) [periplasm] | several | - | WP_038480704.1 | -
Oxalate:Formate antiporter (extracellular to periplasm) | Oxalate [extracellular space] ⇌ Oxalate [periplasm] | several | - | WP_038477507.1 or WP_038479716.1 | -
Salmochelin S4 Fe III transport via ton system extracellular | H+ [periplasm] + Salmochelin-S4-Fe-III [extracellular space] → H+ [cytosol] + Salmochelin-S4-Fe-III [periplasm] | several | - | (WP_038475008.1 and WP_038477287.1 and WP_038477290.1 and WP_038480810.1) or (WP_038475008.1 and WP_038478889.1 and WP_071842970.1 and WP_071843003.1) or (WP_038478889.1 and WP_038481092.1 and WP_071842970.1 and WP_071843003.1) | -
Toluene  outer membrane porin transport | Toluene [extracellular space] ⇌ Toluene [periplasm] | several | - | WP_038477507.1 or WP_038479716.1 | -
Tetradecanoate transport via facilitated irreversible diffusion (extracellular to periplasm) | Tetradecanoate (n-C14:0) [extracellular space] → Tetradecanoate (n-C14:0) [periplasm] | several | - | WP_038480704.1 | -
Tetradecenoate transport via facilitated irreversible diffusion (extracellular to periplasm) | Tetradecenoate (n-C14:1) [extracellular space] → Tetradecenoate (n-C14:1) [periplasm] | several | - | WP_038480704.1 | -
Tetracycline transport via TolC system | H+ [periplasm] + Tetracycline [periplasm] → H+ [cytosol] + Tetracycline [extracellular space] | several | - | (WP_038472069.1 and WP_038480192.1 and WP_038480358.1) or (WP_038478818.1 and WP_038479636.1 and WP_038480192.1) or (WP_038478818.1 and WP_038480189.1 and WP_038480192.1) or (WP_038478818.1 and WP_038480192.1 and WP_038480358.1) | -
Uridine transport via diffusion (extracellular to periplasm) | Uridine [extracellular space] ⇌ Uridine [periplasm] | several | - | WP_038475117.1 | -
Novobiocin transport via diffusion (extracellular to periplasm) | Novobiocin [extracellular space] ⇌ Novobiocin [periplasm] | several | - | none (spontaneous) | -
Novobiocin transport via TolC system | H+ [periplasm] + Novobiocin [periplasm] → H+ [cytosol] + Novobiocin [extracellular space] | several | - | (WP_038472069.1 and WP_038480192.1 and WP_038480358.1) or (WP_038478818.1 and WP_038479636.1 and WP_038480192.1) or (WP_038478818.1 and WP_038480189.1 and WP_038480192.1) or (WP_038478818.1 and WP_038480192.1 and WP_038480358.1) | -
Rifampin transport via diffusion (extracellular to periplasm) | Rifampin [extracellular space] ⇌ Rifampin [periplasm] | several | - | none (spontaneous) | -
Rifampin transport via TolC system | H+ [periplasm] + Rifampin [periplasm] → H+ [cytosol] + Rifampin [extracellular space] | several | - | (WP_038472069.1 and WP_038480192.1 and WP_038480358.1) or (WP_038478818.1 and WP_038479636.1 and WP_038480192.1) or (WP_038478818.1 and WP_038480189.1 and WP_038480192.1) or (WP_038478818.1 and WP_038480192.1 and WP_038480358.1) | -

Genes: WP_071843012.1, WP_038477507.1, WP_038479716.1, WP_038475117.1, WP_038472069.1, WP_038480192.1, WP_038480358.1, WP_038478818.1, WP_038479636.1, WP_038480189.1, WP_038480704.1, WP_038478889.1, WP_038481168.1, WP_071842970.1, WP_071843003.1, WP_038475008.1, WP_038472281.1, WP_038473283.1, WP_038473131.1, WP_038473469.1, WP_038473998.1, WP_038475146.1, WP_038475320.1, WP_038480972.1, WP_038477287.1, WP_038477290.1, WP_038480810.1, WP_038481092.1